Nucleotide excision repair - Acidihalobacter aeolianus
KEGG pathway aaeo03420
Organism: Acidihalobacter aeolianus (Prokaryotes > Bacteria > other Gammaproteobacteria > Acidihalobacter)
Genes are placed on KEGG's reference pathway by orthology. The organism may not use every step.
Class: Genetic Information Processing > Replication and repair

## Genes
* BJI67_08250: transcription-repair coupling factor [K03723; EC 5.6.2.4]
* BJI67_11330: excinuclease ABC subunit A [K03701]
* BJI67_06490: excinuclease ABC subunit B [K03702]
* BJI67_08340: excinuclease ABC subunit C [K03703]
* BJI67_02030: DNA helicase II [K03657; EC 5.6.2.4]
* BJI67_02080: DNA polymerase I [K02335; EC 2.7.7.7]
* ligA (BJI67_06395): DNA ligase (NAD(+)) LigA [K01972; EC 6.5.1.2]
